Pantothenate and CoA biosynthesis - Coprococcus sp. ART55/1
KEGG pathway coo00770
Organism: Coprococcus sp. ART55/1 (Prokaryotes > Bacteria > Clostridia > Coprococcus)
The steps and any description are KEGG's general ones. This genome's genes are matched to them by orthology.
Class: Metabolism > Metabolism of cofactors and vitamins

Pantothenate biosynthesis, valine/L-aspartate => pantothenate (module M00119, partly present)
(1) L-Valine <=> 3-Methyl-2-oxobutanoic acid. L-Valine + 2-Oxoglutarate <=> 3-Methyl-2-oxobutanoic acid + L-Glutamate (R01214, EC 2.6.1.42). Catalysed by branched-chain amino acid aminotransferase: CCU_05400.
(2) 3-Methyl-2-oxobutanoic acid => 2-Dehydropantoate. 5,10-Methylenetetrahydrofolate + 3-Methyl-2-oxobutanoic acid + H2O <=> Tetrahydrofolate + 2-Dehydropantoate (R01226, EC 2.1.2.11). Catalysed by 3-methyl-2-oxobutanoate hydroxymethyltransferase: CCU_29060.
(3) 2-Dehydropantoate <=> (R)-Pantoate. Reaction R02472. No gene is listed for this step.
(4) New starting compound: L-Aspartate => beta-Alanine. L-Aspartate <=> beta-Alanine + CO2 (R00489, EC 4.1.1.11). Catalysed by aspartate 1-decarboxylase: CCU_16480.
(5) (R)-Pantoate + beta-Alanine => Pantothenate. ATP + (R)-Pantoate + beta-Alanine <=> AMP + Diphosphate + Pantothenate (R02473, EC 6.3.2.1). Catalysed by pantoate--beta-alanine ligase: CCU_29050.

Further reactions
  D-4'-Phosphopantothenate => (R)-4'-Phosphopantothenoyl-L-cysteine. CTP + D-4'-Phosphopantothenate + L-Cysteine <=> CMP + Diphosphate + (R)-4'-Phosphopantothenoyl-L-cysteine (R04231, EC 6.3.2.5). Catalysed by phosphopantothenoylcysteine decarboxylase / phosphopantothenate---cysteine ligase: CCU_29040.
  (R)-4'-Phosphopantothenoyl-L-cysteine => Pantetheine 4'-phosphate. (R)-4'-Phosphopantothenoyl-L-cysteine <=> Pantetheine 4'-phosphate + CO2 (R03269, EC 4.1.1.36). Catalysed by phosphopantothenoylcysteine decarboxylase / phosphopantothenate---cysteine ligase: CCU_29040.
  Pantothenate => D-4'-Phosphopantothenate. ATP + Pantothenate <=> ADP + D-4'-Phosphopantothenate (R03018, EC 2.7.1.33). Catalysed by type III pantothenate kinase: CCU_02840.
  Dephospho-CoA => CoA. ATP + Dephospho-CoA <=> ADP + CoA (R00130, EC 2.7.1.24). Catalysed by dephospho-CoA kinase: CCU_26890.
  Pyruvate => (S)-2-Acetolactate. (S)-2-Acetolactate + CO2 <=> 2 Pyruvate (R00226, EC 2.2.1.6). Catalysed by acetolactate synthase I/III small subunit: CCU_26960.
  (S)-2-Acetolactate => (R)-2,3-Dihydroxy-3-methylbutanoate. (R)-2,3-Dihydroxy-3-methylbutanoate + NADP+ <=> (S)-2-Acetolactate + NADPH + H+ (R04439, EC 1.1.1.86). Catalysed by ketol-acid reductoisomerase: CCU_26950.
  (R)-2,3-Dihydroxy-3-methylbutanoate => 3-Methyl-2-oxobutanoic acid. (R)-2,3-Dihydroxy-3-methylbutanoate <=> 3-Methyl-2-oxobutanoic acid + H2O (R04441, EC 4.2.1.9). Catalysed by dihydroxy-acid dehydratase: CCU_06710.
  Pantetheine => Pantetheine 4'-phosphate. ATP + Pantetheine <=> ADP + Pantetheine 4'-phosphate (R02971, EC 2.7.1.33). Catalysed by type III pantothenate kinase: CCU_02840.
  N-((R)-Pantothenoyl)-L-cysteine => (R)-4'-Phosphopantothenoyl-L-cysteine. ATP + N-((R)-Pantothenoyl)-L-cysteine <=> ADP + (R)-4'-Phosphopantothenoyl-L-cysteine (R04391, EC 2.7.1.33). Catalysed by type III pantothenate kinase: CCU_02840.
